RNA biosynthesis > DNA-dependent RNA polymerase (Pol) complexes > Pol II catalytic components > subunit 2
Dioscorea dumetorum, MapMan bin assignment (PLAZA 5.0)

Identifier: 15.1.2.2
Parent bin: RNA biosynthesis > DNA-dependent RNA polymerase (Pol) complexes > Pol II catalytic components

Genes assigned to this bin (1):
- DDU473G0048
